DNA replication - Hydrogenimonas sp. MAG
KEGG pathway hyo03030
Organism: Hydrogenimonas sp. MAG (Prokaryotes > Bacteria > Campylobacterota > Hydrogenimonas)
Derived from the reference map by orthology, which does not show that the pathway is active here.
Class: Genetic Information Processing > Replication and repair

A complex network of interacting proteins and enzymes is required for DNA replication. Generally, DNA replication follows a multistep enzymatic pathway. At the DNA replication fork, a DNA helicase (DnaB or MCM complex) precedes the DNA synthetic machinery and unwinds the duplex parental DNA in cooperation with the SSB or RPA. On the leading strand, replication occurs continuously in a 5 to 3 direction, whereas on the lagging strand, DNA replication occurs discontinuously by synthesis and joining of short Okazaki fragments. In prokaryotes, the leading strand replication apparatus consists of a DNA polymerase (pol III core), a sliding clamp (beta), and a clamp loader (gamma delta complex). The DNA primase (DnaG) is needed to form RNA primers. Normally, during replication of the lagging-strand DNA template, an RNA primer is removed either by an RNase H or by the 5 to 3 exonuclease activity of DNA pol I, and the DNA ligase joins the Okazaki fragments. In eukaryotes, three DNA polymerases (alpha, delta, and epsilon) have been identified. DNA primase forms a permanent complex with DNA polymerase alpha. PCNA and RFC function as a clamp and a clamp loader. FEN 1 and RNase H1 remove the RNA from the Okazaki fragments and DNA ligase I joins the DNA.

## Genes
* NNO_0298: DNA polymerase III epsilon subunit [K02342; EC 2.7.7.7]
* NNO_1422: DNA polymerase III alpha subunit [K02337; EC 2.7.7.7]
* NNO_1843: DNA polymerase III subunits gamma and tau [K02343; EC 2.7.7.7]
* NNO_0749: DNA polymerase III delta prime subunit [K02341; EC 2.7.7.7]
* NNO_0718: hypothetical protein [K02340; EC 2.7.7.7]
* NNO_0002: DNA polymerase III beta subunit [K02338; EC 2.7.7.7]
* NNO_0309: replicative DNA helicase [K02314; EC 5.6.2.3]
* NNO_2184: DNA primase [K02316; EC 2.7.7.101]
* NNO_0716: single-stranded DNA-binding protein [K03111]
* NNO_0009: ribonuclease HI [K03469; EC 3.1.26.4]
* NNO_2045: ribonuclease HII [K03470; EC 3.1.26.4]
* NNO_0752: DNA ligase [K01972; EC 6.5.1.2]
